Thiamine metabolism - Elizabethkingia bruuniana
KEGG pathway egm00730
Organism: Elizabethkingia bruuniana (Prokaryotes > Bacteria > Bacteroidota > Elizabethkingia)
Projected from a reference pathway through KEGG orthologs, so not all of it need apply to this organism.
Class: Metabolism > Metabolism of cofactors and vitamins

Thiamine salvage pathway, HMP/HET => TMP (module M00899, complete in this genome):
1. 5-(2-Hydroxyethyl)-4-methylthiazole => 4-Methyl-5-(2-phosphooxyethyl)thiazole. ATP + 5-(2-Hydroxyethyl)-4-methylthiazole <=> ADP + 4-Methyl-5-(2-phosphooxyethyl)thiazole (R04448, EC 2.7.1.50). Catalysed by hydroxyethylthiazole kinase: AYC65_11755.
2. New starting compound: 4-Amino-5-hydroxymethyl-2-methylpyrimidine => 4-Amino-2-methyl-5-(phosphooxymethyl)pyrimidine. ATP + 4-Amino-5-hydroxymethyl-2-methylpyrimidine <=> ADP + 4-Amino-2-methyl-5-(phosphooxymethyl)pyrimidine (R03471, EC 2.7.1.49). Catalysed by hydroxymethylpyrimidine/phosphomethylpyrimidine kinase: AYC65_11765.
3. 4-Amino-2-methyl-5-(phosphooxymethyl)pyrimidine => 4-Amino-5-hydroxymethyl-2-methylpyrimidine diphosphate. ATP + 4-Amino-2-methyl-5-(phosphooxymethyl)pyrimidine <=> ADP + 4-Amino-5-hydroxymethyl-2-methylpyrimidine diphosphate (R04509, EC 2.7.4.7). Catalysed by hydroxymethylpyrimidine/phosphomethylpyrimidine kinase: AYC65_11765.
4. 4-Amino-5-hydroxymethyl-2-methylpyrimidine diphosphate + 4-Methyl-5-(2-phosphooxyethyl)thiazole => Thiamin monophosphate. 4-Amino-5-hydroxymethyl-2-methylpyrimidine diphosphate + 4-Methyl-5-(2-phosphooxyethyl)thiazole <=> Diphosphate + Thiamin monophosphate (R03223, EC 2.5.1.3). Catalysed by thiamine-phosphate pyrophosphorylase: AYC65_03290, AYC65_03295, AYC65_11760.

Thiamine biosynthesis, prokaryotes, AIR (+ DXP/tyrosine) => TMP/TPP (module M00127, partly present):
1. Sulfur-carrier protein => Adenylyl-[sulfur-carrier protein]. Reaction R07459. No gene is listed for this step.
2. Adenylyl-[sulfur-carrier protein] => Thiocarboxy-[sulfur-carrier protein]. Reaction R07461. No gene is listed for this step.
3. New starting compound: L-Tyrosine => Iminoglycine. L-Tyrosine + S-Adenosyl-L-methionine + Reduced acceptor <=> Iminoglycine + 4-Cresol + 5'-Deoxyadenosine + L-Methionine + Acceptor (R10246, EC 4.1.99.19). Catalysed by 2-iminoacetate synthase: thiH (AYC65_03305).
4. 1-Deoxy-D-xylulose 5-phosphate + Iminoglycine + Thiocarboxy-[sulfur-carrier protein] => 2-[(2R,5Z)-2-Carboxy-4-methylthiazol-5(2H)-ylidene]ethyl phosphate. 1-Deoxy-D-xylulose 5-phosphate + Iminoglycine + Thiocarboxy-[sulfur-carrier protein] <=> 2-[(2R,5Z)-2-Carboxy-4-methylthiazol-5(2H)-ylidene]ethyl phosphate + Sulfur-carrier protein + 2 H2O (R10247, EC 2.8.1.10). Catalysed by thiazole synthase: AYC65_03300.
5. 2-[(2R,5Z)-2-Carboxy-4-methylthiazol-5(2H)-ylidene]ethyl phosphate => 2-(2-Carboxy-4-methylthiazol-5-yl)ethyl phosphate. Reaction R09977. No gene is listed for this step.
6. New starting compound: Aminoimidazole ribotide => 4-Amino-2-methyl-5-(phosphooxymethyl)pyrimidine. Aminoimidazole ribotide + S-Adenosyl-L-methionine <=> 4-Amino-2-methyl-5-(phosphooxymethyl)pyrimidine + 5'-Deoxyadenosine + L-Methionine + Formate + CO (R03472, EC 4.1.99.17). Catalysed by phosphomethylpyrimidine synthase: AYC65_03285.
7. 4-Amino-2-methyl-5-(phosphooxymethyl)pyrimidine => 4-Amino-5-hydroxymethyl-2-methylpyrimidine diphosphate. Reaction R04509 (AYC65_11765), as in step 3 of module M00899.
8. 4-Amino-5-hydroxymethyl-2-methylpyrimidine diphosphate + 2-(2-Carboxy-4-methylthiazol-5-yl)ethyl phosphate => Thiamin monophosphate. 4-Amino-5-hydroxymethyl-2-methylpyrimidine diphosphate + 2-(2-Carboxy-4-methylthiazol-5-yl)ethyl phosphate <=> Thiamin monophosphate + Diphosphate + CO2 (R10712, EC 2.5.1.3). Catalysed by thiamine-phosphate pyrophosphorylase: AYC65_03290, AYC65_03295, AYC65_11760.
9. Thiamin monophosphate => Thiamin diphosphate. ATP + Thiamin monophosphate <=> ADP + Thiamin diphosphate (R00617, EC 2.7.4.16). Catalysed by thiamine-monophosphate kinase: AYC65_16515.

Further reactions:
- Thiamin monophosphate => Thiamine. Thiamin monophosphate + H2O <=> Thiamine + Orthophosphate (R02135, EC 3.1.3.1, 3.1.3.100). Catalysed by alkaline phosphatase: AYC65_09470, AYC65_05500; ribosome biogenesis GTPase / thiamine phosphate phosphatase: AYC65_08185.
- Thiamine => Thiamin diphosphate. ATP + Thiamine <=> AMP + Thiamin diphosphate (R00619, EC 2.7.6.2). Catalysed by thiamine pyrophosphokinase: AYC65_00890.
- Thiamin diphosphate => Thiamin monophosphate. Thiamin diphosphate + H2O <=> Thiamin monophosphate + Orthophosphate (R00615, EC 3.6.1.-). Catalysed by ribosome biogenesis GTPase / thiamine phosphate phosphatase: AYC65_08185.
- Thiamin diphosphate => Thiamin triphosphate. Thiamin diphosphate + ADP <=> Thiamin triphosphate + AMP (R11319, EC 2.7.4.3). Catalysed by adenylate kinase: AYC65_10180.
- Thiamine => 4-Amino-5-hydroxymethyl-2-methylpyrimidine + 5-(2-Hydroxyethyl)-4-methylthiazole. Thiamine + H2O <=> 4-Amino-5-hydroxymethyl-2-methylpyrimidine + 5-(2-Hydroxyethyl)-4-methylthiazole + H+ (R02133, EC 3.5.99.2). Catalysed by thiaminase (transcriptional activator TenA): AYC65_11770.
- 4-Amino-5-aminomethyl-2-methylpyrimidine => 4-Amino-5-hydroxymethyl-2-methylpyrimidine. 4-Amino-5-aminomethyl-2-methylpyrimidine + H2O <=> 4-Amino-5-hydroxymethyl-2-methylpyrimidine + Ammonia (R09993, EC 3.5.99.2). Catalysed by thiaminase (transcriptional activator TenA): AYC65_11770.
- [Enzyme]-cysteine + L-Cysteine => [Enzyme]-S-sulfanylcysteine. [Enzyme]-cysteine + L-Cysteine <=> [Enzyme]-S-sulfanylcysteine + L-Alanine (R07460, EC 2.8.1.7). Catalysed by cysteine desulfurase: AYC65_10055.

Modules complete in this genome:
- Thiamine salvage pathway, HMP/HET => TMP (M00899)
